A KEGG organism pathway
Organism: Bacillus weihaiensis (Prokaryotes > Bacteria > Bacilli > Bacillus)
Genes are placed on KEGG's reference pathway by orthology. The organism may not use every step.

[Reactions]
  L-Glutamate <=> Ammonia + 2-Oxoglutarate. L-Glutamate + NAD+ + H2O <=> 2-Oxoglutarate + Ammonia + NADH + H+ (R00243, EC 1.4.1.2). Catalysed by glutamate dehydrogenase: A9C19_07340.
  L-Glutamate <=> Ammonia + 2-Oxoglutarate. L-Glutamate + NADP+ + H2O <=> 2-Oxoglutarate + Ammonia + NADPH + H+ (R00248, EC 1.4.1.13). Catalysed by glutamate synthase (NADPH) large chain: A9C19_08505; glutamate synthase (NADPH) small chain: A9C19_08510.
  L-Glutamine + 2-Oxoglutarate => L-Glutamate. 2 L-Glutamate + NADP+ <=> L-Glutamine + 2-Oxoglutarate + NADPH + H+ (R00114, EC 1.4.1.13). Catalysed by glutamate synthase (NADPH) large chain: A9C19_08505; glutamate synthase (NADPH) small chain: A9C19_08510.
  L-Glutamate => L-Glutamine. ATP + L-Glutamate + Ammonia <=> ADP + Orthophosphate + L-Glutamine (R00253, EC 6.3.1.2). Catalysed by glutamine synthetase: A9C19_10315, A9C19_10540.
  L-Glutamine => Ammonia + L-Glutamate. L-Glutamine + H2O <=> L-Glutamate + Ammonia (R00256, EC 3.5.1.2, 6.3.5.5). Catalysed by glutaminase: A9C19_08965; carbamoyl-phosphate synthase large subunit: A9C19_11485, A9C19_14985; carbamoyl-phosphate synthase small subunit: A9C19_11490, A9C19_14990; phosphoribosylformylglycinamidine synthase subunit PurQ / glutaminase: A9C19_18110.
  L-Glutamine => Carbamoyl phosphate. 2 ATP + L-Glutamine + HCO3- + H2O <=> 2 ADP + Orthophosphate + L-Glutamate + Carbamoyl phosphate (R00575, EC 6.3.5.5). Catalysed by carbamoyl-phosphate synthase large subunit: A9C19_11485, A9C19_14985; carbamoyl-phosphate synthase small subunit: A9C19_11490, A9C19_14990.
  2-Oxoglutaramate => 2-Oxoglutarate. 2-Oxoglutaramate + H2O <=> 2-Oxoglutarate + Ammonia (R00269, EC 3.5.1.3). Catalysed by omega-amidase: A9C19_12810.
  L-Glutamine => D-Glucosamine 6-phosphate. L-Glutamine + D-Fructose 6-phosphate <=> L-Glutamate + D-Glucosamine 6-phosphate (R00768, EC 2.6.1.16). Catalysed by glutamine---fructose-6-phosphate transaminase (isomerizing): A9C19_18875.
  L-Glutamine => 5-Phosphoribosylamine. 5-Phosphoribosylamine + Diphosphate + L-Glutamate <=> L-Glutamine + 5-Phospho-alpha-D-ribose 1-diphosphate + H2O (R01072, EC 2.4.2.14). Catalysed by amidophosphoribosyltransferase: A9C19_18100.
  (S)-1-Pyrroline-5-carboxylate <=> L-Glutamate. (S)-1-Pyrroline-5-carboxylate + NAD+ + 2 H2O <=> L-Glutamate + NADH + H+ (R00707, EC 1.2.1.88). Catalysed by 1-pyrroline-5-carboxylate dehydrogenase: A9C19_18030, A9C19_13840.
  (S)-1-Pyrroline-5-carboxylate <=> L-Glutamate. (S)-1-Pyrroline-5-carboxylate + NADP+ + 2 H2O <=> L-Glutamate + NADPH + H+ (R00708, EC 1.2.1.88). Catalysed by 1-pyrroline-5-carboxylate dehydrogenase: A9C19_18030, A9C19_13840.
  Pyruvate => L-Alanine. L-Alanine + NAD+ + H2O <=> Pyruvate + Ammonia + NADH + H+ (R00396, EC 1.4.1.1). Catalysed by alanine dehydrogenase: A9C19_03180, A9C19_04675.
  2-Oxosuccinamate => Oxaloacetate. 2-Oxosuccinamate + H2O <=> Oxaloacetate + Ammonia (R00348, EC 3.5.1.3). Catalysed by omega-amidase: A9C19_12810.
  L-Aspartate => Oxaloacetate. L-Aspartate + H2O + Oxygen <=> Oxaloacetate + Ammonia + Hydrogen peroxide (R00357, EC 1.4.3.16). Catalysed by L-aspartate oxidase: A9C19_05535.
  L-Asparagine => L-Aspartate. L-Asparagine + H2O <=> L-Aspartate + Ammonia (R00485, EC 3.5.1.1). Catalysed by L-asparaginase: A9C19_07350.
  L-Aspartate <=> L-Asparagine. ATP + L-Aspartate + L-Glutamine + H2O <=> AMP + Diphosphate + L-Asparagine + L-Glutamate (R00578, EC 6.3.5.4). Catalysed by asparagine synthase (glutamine-hydrolysing): A9C19_15145, A9C19_01505.
  L-Aspartate => N6-(1,2-Dicarboxyethyl)-AMP. GTP + IMP + L-Aspartate <=> GDP + Orthophosphate + N6-(1,2-Dicarboxyethyl)-AMP (R01135, EC 6.3.4.4). Catalysed by adenylosuccinate synthase: A9C19_20100.
  N6-(1,2-Dicarboxyethyl)-AMP => Fumarate. N6-(1,2-Dicarboxyethyl)-AMP <=> Fumarate + AMP (R01083, EC 4.3.2.2). Catalysed by adenylosuccinate lyase: A9C19_18125.
  L-Aspartate => N-Carbamoyl-L-aspartate. Carbamoyl phosphate + L-Aspartate <=> Orthophosphate + N-Carbamoyl-L-aspartate (R01397, EC 2.1.3.2). Catalysed by aspartate carbamoyltransferase catalytic subunit: A9C19_11500.
  L-Aspartate => N-(L-Arginino)succinate. ATP + L-Citrulline + L-Aspartate <=> AMP + Diphosphate + N-(L-Arginino)succinate (R01954, EC 6.3.4.5). Catalysed by argininosuccinate synthase: A9C19_04660.
  N-(L-Arginino)succinate => Fumarate. N-(L-Arginino)succinate <=> Fumarate + L-Arginine (R01086, EC 4.3.2.1). Catalysed by argininosuccinate lyase: A9C19_04665.

[Compounds on the reference map, across all species]
Ammonia; Pyruvate; L-Glutamate; 2-Oxoglutarate; Oxaloacetate; L-Alanine; Succinate; L-Aspartate; L-Glutamine; Fumarate; L-Asparagine; Citrate; Carbamoyl phosphate; Succinate semialdehyde; 4-Aminobutanoate; D-Glucosamine 6-phosphate; D-Aspartate; N-Carbamoyl-L-aspartate; 2-Oxoglutaramate; N-Acetyl-L-aspartate; 2-Oxosuccinamate; 5-Phosphoribosylamine; N-(L-Arginino)succinate; N6-(1,2-Dicarboxyethyl)-AMP; (S)-1-Pyrroline-5-carboxylate; N-Acetylaspartylglutamate; beta-Citryl-L-glutamate; N-Acetylaspartylglutamylglutamate

The pathway described above: Alanine, aspartate and glutamate metabolism - Bacillus weihaiensis
KEGG pathway bwh00250
Class: Metabolism > Amino acid metabolism

[Related pathways]
  Glycolysis / Gluconeogenesis; Citrate cycle (TCA cycle); Arginine biosynthesis; Purine metabolism; Pyrimidine metabolism; Glycine, serine and threonine metabolism; Monobactam biosynthesis; Lysine biosynthesis; Arginine and proline metabolism; Histidine metabolism; beta-Alanine metabolism; Cyanoamino acid metabolism; D-Amino acid metabolism; Glutathione metabolism; Amino sugar and nucleotide sugar metabolism; Pyruvate metabolism; Glyoxylate and dicarboxylate metabolism; Butanoate metabolism; C5-Branched dibasic acid metabolism; Nicotinate and nicotinamide metabolism; Pantothenate and CoA biosynthesis; Porphyrin metabolism; Nitrogen metabolism
